A KEGG organism pathway
Organism: Labilibaculum antarcticum (Prokaryotes > Bacteria > Bacteroidota > Labilibaculum)
Derived from the reference map by orthology, which does not show that the pathway is active here.

Reaction sequence 1 (genes listed for only part of it):
1. D-Glucose 1-phosphate => UDP-glucose. Reaction R00289. No gene is listed for this step.
2. UDP-glucose => Amylose. UDP-glucose + Amylose <=> UDP + Amylose (R00292, EC 2.4.1.11). Catalysed by glycogen phosphorylase/synthase: ALGA_3659.
3. From the substrate of step 1: D-Glucose 1-phosphate => ADP-glucose. Reaction R00948. No gene is listed for this step.
4. ADP-glucose => Amylose. ADP-glucose + Amylose <=> ADP + Amylose (R02421, EC 2.4.1.21). Catalysed by starch synthase: ALGA_1940.
5. Amylose <=> Starch (R02110, EC 2.4.1.18). Catalysed by 1,4-alpha-glucan branching enzyme: ALGA_3663.

Reaction sequence 2:
1. Starch => D-Glucose 1-phosphate. Starch + Orthophosphate <=> Amylose + D-Glucose 1-phosphate (R02111, EC 2.4.1.1). Catalysed by glycogen phosphorylase/synthase: ALGA_3659.
2. D-Glucose 1-phosphate <=> D-Glucose 6-phosphate (R08639, EC 5.4.2.2). Catalysed by phosphoglucomutase: ALGA_3052.

Further reactions:
D-Glucose => D-Glucose 6-phosphate. ATP + D-Glucose <=> ADP + D-Glucose 6-phosphate (R00299, EC 2.7.1.2). Catalysed by glucokinase: ALGA_0460, ALGA_0563, ALGA_1601, ALGA_1795, ALGA_2990, ALGA_4420.
beta-D-Glucose 1-phosphate <=> D-Glucose 6-phosphate (R11310, EC 5.4.2.6). Catalysed by beta-phosphoglucomutase: ALGA_3012.
D-Glucose 6-phosphate <=> D-Fructose 6-phosphate (R00771, EC 5.3.1.9). Catalysed by glucose-6-phosphate isomerase: ALGA_1304.
UDP-glucose + D-Glucose 6-phosphate => alpha,alpha'-Trehalose 6-phosphate. UDP-glucose + alpha-D-Glucose 6-phosphate <=> UDP + alpha,alpha'-Trehalose 6-phosphate (R02737, EC 2.4.1.15). Catalysed by trehalose 6-phosphate synthase/phosphatase: ALGA_0610.
alpha,alpha'-Trehalose 6-phosphate => alpha,alpha-Trehalose. alpha,alpha'-Trehalose 6-phosphate + H2O <=> alpha,alpha-Trehalose + Orthophosphate (R02778, EC 3.1.3.12). Catalysed by trehalose 6-phosphate synthase/phosphatase: ALGA_0610.
Cellobiose => D-Glucose. Cellobiose + H2O <=> 2 D-Glucose (R00306, EC 3.2.1.21). Catalysed by beta-glucosidase: ALGA_0072, ALGA_0092, ALGA_0924, ALGA_0927, ALGA_1266, ALGA_1464, ALGA_1736, ALGA_2499, ALGA_2730, ALGA_2731, ALGA_2779, ALGA_2875, ALGA_3571, ALGA_3572, ALGA_4286.
Cellobiose => D-Glucose 1-phosphate + D-Glucose. Cellobiose + Orthophosphate <=> D-Glucose 1-phosphate + D-Glucose (R00952, EC 2.4.1.20). Catalysed by cellobiose phosphorylase: ALGA_2736.
Cellulose => Cellodextrin. Cellulose + H2O <=> Cellulose + Cellodextrin (R11307, EC 3.2.1.4). Catalysed by endoglucanase: ALGA_0479, ALGA_2735, ALGA_4293.
Cellodextrin => Cellobiose + D-Glucose. Cellodextrin + (n-2) H2O <=> (n-2) D-Glucose + Cellobiose (R02887, EC 3.2.1.21). Catalysed by beta-glucosidase: ALGA_0072, ALGA_0092, ALGA_0924, ALGA_0927, ALGA_1266, ALGA_1464, ALGA_1736, ALGA_2499, ALGA_2730, ALGA_2731, ALGA_2779, ALGA_2875, ALGA_3571, ALGA_3572, ALGA_4286.
Cellodextrin <=> Cellobiose (R11308, EC 3.2.1.4). Catalysed by endoglucanase: ALGA_0479, ALGA_2735, ALGA_4293.
Starch => D-Glucose. Starch + H2O <=> D-Glucose + Starch (R01790, EC 3.2.1.3). Catalysed by glucan 1,4-alpha-glucosidase: ALGA_0419, ALGA_0720.
Starch <=> Dextrin + Maltose (R02112, EC 3.2.1.1). Catalysed by alpha-amylase: ALGA_3016; alpha-amylase: ALGA_3658.
Maltose => D-Glucose. Maltose + H2O <=> 2 D-Glucose (R00028, EC 3.2.1.20). Catalysed by alpha-glucosidase: ALGA_0400, ALGA_4111.
Maltose => D-Glucose + beta-D-Glucose 1-phosphate. Maltose + Orthophosphate <=> D-Glucose + beta-D-Glucose 1-phosphate (R01555, EC 2.4.1.8). Catalysed by maltose phosphorylase: ALGA_3013.
Dextrin => D-Glucose. Dextrin + H2O <=> D-Glucose + Dextrin (R01791, EC 3.2.1.3). Catalysed by glucan 1,4-alpha-glucosidase: ALGA_0419, ALGA_0720.
Maltodextrin => Maltose. Maltodextrin + H2O <=> Maltose (R11262, EC 3.2.1.1). Catalysed by alpha-amylase: ALGA_3016; alpha-amylase: ALGA_3658.
Sucrose => D-Glucose + D-Fructose. Sucrose + H2O <=> D-Fructose + D-Glucose (R00801, EC 3.2.1.20). Catalysed by alpha-glucosidase: ALGA_0400, ALGA_4111.
D-Fructose => D-Fructose 6-phosphate. ATP + D-Fructose <=> ADP + D-Fructose 6-phosphate (R00760, EC 2.7.1.4). Catalysed by fructokinase: ALGA_3187, ALGA_3509.
Dextran <=> Isomaltose (R11309, EC 3.2.1.11). Catalysed by dextranase: ALGA_4112.
1,3-beta-D-Glucan => D-Glucose. 1,3-beta-D-Glucan + H2O <=> D-Glucose + 1,3-beta-D-Glucan (R00308, EC 3.2.1.58). Catalysed by glucan 1,3-beta-glucosidase: ALGA_4304.
beta-D-Glucoside => D-Glucose. beta-D-Glucoside + H2O <=> D-Glucose + ROH (R03527, EC 3.2.1.21). Catalysed by beta-glucosidase: ALGA_0072, ALGA_0092, ALGA_0924, ALGA_0927, ALGA_1266, ALGA_1464, ALGA_1736, ALGA_2499, ALGA_2730, ALGA_2731, ALGA_2779, ALGA_2875, ALGA_3571, ALGA_3572, ALGA_4286.

This pathway is Starch and sucrose metabolism - Labilibaculum antarcticum.
KEGG pathway mbas00500
Class: Metabolism > Carbohydrate metabolism
